Propanoate degradation in Clavibacter zhangzhiyongii

Class: Organic acid metabolism. Proteins placed by automatic annotation (unreviewed entries).

Member: aconitate hydratase (EC 4.2.1.3). Genes: acnA (H9X71_08055, A0A7L7YYR6)
  citrate = D-threo-isocitrate [RHEA:10336]
Member: methylisocitrate lyase (EC 4.1.3.30). Genes: prpB (H9X71_11885, A0A7L7Z0R3)
  (2S,3R)-3-hydroxybutane-1,2,3-tricarboxylate = pyruvate + succinate [RHEA:16809]
Member: 3-isopropylmalate dehydratase (EC 4.2.1.33). Genes: leuC (H9X71_06365, A0A7L7Z5P2)
  (2R,3S)-3-isopropylmalate = (2S)-2-isopropylmalate [RHEA:32287]
